Pathway: Spliceosome - Miniopterus natalensis (Natal long-fingered bat)
KEGG pathway mna03040
Organism: Miniopterus natalensis (Natal long-fingered bat) (Eukaryotes > Animals > Mammals > Chiroptera)
Genes are placed on KEGG's reference pathway by orthology. The organism may not use every step.
Class: Genetic Information Processing > Transcription

## Genes
- 107538950: heat shock 70 kDa protein 1 [K03283]
- 107539014: LOW QUALITY PROTEIN: heat shock 70 kDa protein 1-like [K03283]
- HSPA8 (107540605): heat shock cognate 71 kDa protein [K03283]
- HSPA2 (107545657): heat shock-related 70 kDa protein 2 [K03283]
- SNW1 (107542737): SNW domain-containing protein 1 [K06063]
- PPIE (107541719): peptidyl-prolyl cis-trans isomerase E [K09564; EC 5.2.1.8]
- 107542158: peptidyl-prolyl cis-trans isomerase E-like [K09564; EC 5.2.1.8]
- PPIH (107531175): peptidyl-prolyl cis-trans isomerase H isoform X1 [K09567; EC 5.2.1.8]
- PRPF19 (107527697): pre-mRNA-processing factor 19 [K10599; EC 2.3.2.27]
- SNRPB (107539351): small nuclear ribonucleoprotein B and B' [K11086]
- SNRPD1 (107535910): small nuclear ribonucleoprotein D1 [K11087]
- SNRPD3 (107530522): small nuclear ribonucleoprotein D3 [K11088]
- SNRPA (107534211): U1 small nuclear ribonucleoprotein A [K11091]
- SNRPA1 (107527978): U2 small nuclear ribonucleoprotein A' [K11092]
- SNRNP70 (107531897): U1 small nuclear ribonucleoprotein 70kDa [K11093]
- SNRPB2 (107536356): U2 small nuclear ribonucleoprotein B'' [K11094]
- SNRPC (107545632): U1 small nuclear ribonucleoprotein C [K11095]
- SNRPD2 (107536777): small nuclear ribonucleoprotein D2 [K11096]
- SNRPE (107538597): small nuclear ribonucleoprotein E [K11097]
- SNRPF (107544070): small nuclear ribonucleoprotein F [K11098]
- SNRPG (107529288): small nuclear ribonucleoprotein G [K11099]
- SART1 (107533541): U4/U6.U5 tri-snRNP-associated protein 1 [K11984]
- LSM2 (107538951): U6 snRNA-associated Sm-like protein LSm2 [K12621]
- LSM3 (107534712): U6 snRNA-associated Sm-like protein LSm3 [K12622]
- LSM4 (107535329): U6 snRNA-associated Sm-like protein LSm4 [K12623]
- LSM5 (107544378): U6 snRNA-associated Sm-like protein LSm5 [K12624]
- LSM6 (107532513): U6 snRNA-associated Sm-like protein LSm6 [K12625]
- LSM7 (107534604): U6 snRNA-associated Sm-like protein LSm7 [K12626]
- LSM8 (107524861): U6 snRNA-associated Sm-like protein LSm8 [K12627]
- PRPF4 (107535456): U4/U6 small nuclear ribonucleoprotein PRP4 [K12662]
- PPIL1 (107545622): peptidyl-prolyl cis-trans isomerase-like 1 [K12733; EC 5.2.1.8]
- HNRNPA3 (107534118): heterogeneous nuclear ribonucleoprotein A1/A3 [K12741]
- HNRNPA1 (107541069): heterogeneous nuclear ribonucleoprotein A1/A3 [K12741]
- DDX46 (107525384): probable ATP-dependent RNA helicase DDX46 isoform X1 [K12811; EC 5.6.2.7]
- DDX39B (107538986): spliceosome RNA helicase DDX39B [K12812; EC 5.6.2.7]
- DHX16 (107538496): putative pre-mRNA-splicing factor ATP-dependent RNA helicase DHX16 [K12813; EC 5.6.2.6]
- DHX38 (107524152): pre-mRNA-splicing factor ATP-dependent RNA helicase PRP16 isoform X1 [K12815; EC 5.6.2.6]
- CDC40 (107540704): pre-mRNA-processing factor 17 [K12816]
- PRPF18 (107534812): pre-mRNA-splicing factor 18 [K12817]
- 107542443: pre-mRNA-splicing factor 18 [K12817]
- DHX8 (107528907): ATP-dependent RNA helicase DHX8 [K12818; EC 5.6.2.6]
- SLU7 (107537890): pre-mRNA-processing factor SLU7 [K12819]
- DHX15 (107541228): pre-mRNA-splicing factor ATP-dependent RNA helicase DHX15 isoform X1 [K12820; EC 5.6.2.6]
- PRPF40B (107528254): pre-mRNA-processing factor 40 [K12821]
- PRPF40A (107531678): pre-mRNA-processing factor 40 [K12821]
- RBM25 (107533466): RNA-binding protein 25 [K12822]
- DDX5 (107530740): probable ATP-dependent RNA helicase DDX5 [K12823; EC 5.6.2.7]
- TCERG1 (107529479): transcription elongation regulator 1 [K12824]
- SF3A1 (107526191): splicing factor 3A subunit 1 [K12825]
- SF3A2 (107534600): splicing factor 3A subunit 2 [K12826]
- SF3A3 (107541598): splicing factor 3A subunit 3 [K12827]
- SF3B1 (107542376): splicing factor 3B subunit 1 [K12828]
- SF3B2 (107533612): splicing factor 3B subunit 2 [K12829]
- SF3B3 (107524458): splicing factor 3B subunit 3 [K12830]
- SF3B4 (107539120): splicing factor 3B subunit 4 [K12831]
- SF3B5 (107545738): splicing factor 3B subunit 5 [K12832]
- SF3B6 (107534000): pre-mRNA branch site protein p14 [K12833]
- PHF5A (107534982): PHD finger-like domain-containing protein 5A [K12834]
- DDX42 (107530615): ATP-dependent RNA helicase DDX42 isoform X1 [K12835; EC 5.6.2.7]
- U2AF1 (107541252): splicing factor U2AF 35 kDa subunit [K12836]
- U2AF2 (107541294): splicing factor U2AF 65 kDa subunit [K12837]
- PUF60 (107544222): poly(U)-binding-splicing factor PUF60 [K12838]
- SMNDC1 (107536446): survival of motor neuron-related-splicing factor 30 [K12839]
- RBM17 (107542442): splicing factor 45 [K12840]
- CHERP (107534323): calcium homeostasis endoplasmic reticulum protein [K12841]
- U2SURP (107537981): U2-associated protein SR140 [K12842]
- PRPF3 (107539143): U4/U6 small nuclear ribonucleoprotein PRP3 [K12843]
- PRPF31 (107540456): U4/U6 small nuclear ribonucleoprotein PRP31 [K12844]
- SNU13 (107534975): U4/U6 small nuclear ribonucleoprotein SNU13 [K12845]
- 107528067: U4/U6.U5 tri-snRNP-associated protein 3 [K12846]
- SNRNP27 (107529296): U4/U6.U5 tri-snRNP-associated protein 3 [K12846]
- USP39 (107528666): U4/U6.U5 tri-snRNP-associated protein 2 [K12847]
- ZMAT2 (107538010): U4/U6.U5 tri-snRNP component SNU23 [K12848]
- PRPF38A (107535407): pre-mRNA-splicing factor 38A [K12849]
- PRPF38B (107541180): pre-mRNA-splicing factor 38B [K12850]
- EFTUD2 (107528884): 116 kDa U5 small nuclear ribonucleoprotein component [K12852]
- SNRNP200 (107542039): U5 small nuclear ribonucleoprotein 200 kDa helicase [K12854; EC 5.6.2.6]
- PRPF6 (107528895): pre-mRNA-processing factor 6 [K12855]
- PRPF8 (107535613): pre-mRNA-processing factor 8 [K12856]
- SNRNP40 (107540536): Prp8 binding protein [K12857]
- DDX23 (107528233): probable ATP-dependent RNA helicase DDX23 [K12858; EC 5.6.2.7]
- TXNL4A (107541566): U5 snRNP protein, DIM1 family [K12859]
- CDC5L (107536899): pre-mRNA-splicing factor CDC5/CEF1 [K12860]
- BCAS2 (107545349): pre-mRNA-splicing factor SPF27 [K12861]
- PLRG1 (107525580): pleiotropic regulator 1 [K12862]
- CWC15 (107532430): protein CWC15 [K12863]
- CTNNBL1 (107542121): beta-catenin-like protein 1 [K12864]
- PQBP1 (107541407): polyglutamine-binding protein 1 [K12865]
- WBP11 (107525291): WW domain-binding protein 11 [K12866]
- XAB2 (107540641): pre-mRNA-splicing factor SYF1 [K12867]
- SYF2 (107539732): pre-mRNA-splicing factor SYF2 [K12868]
- CRNKL1 (107536327): crooked neck [K12869]
- ISY1 (107525225): pre-mRNA-splicing factor ISY1 [K12870]
- CCDC12 (107529408): coiled-coil domain-containing protein 12 [K12871]
- RBM22 (107537888): pre-mRNA-splicing factor RBM22/SLT11 [K12872]
- BUD31 (107540910): bud site selection protein 31 [K12873]
- AQR (107542997): intron-binding protein aquarius [K12874]
- RBM8A (107529099): RNA-binding protein 8A [K12876]
- MAGOH (107535428): protein mago nashi [K12877]
- MAGOHB (107543065): protein mago nashi [K12877]
- THOC1 (107535904): THO complex subunit 1 [K12878]
- THOC2 (107524985): THO complex subunit 2 [K12879]
- 107533513: THO complex subunit 2 [K12879]
- ALYREF (107539043): THO complex subunit 4 [K12881]
- NCBP1 (107544937): nuclear cap-binding protein subunit 1 [K12882]
- NCBP2 (107527280): nuclear cap-binding protein subunit 2 [K12883]
- HNRNPC (107526974): heterogeneous nuclear ribonucleoprotein C1/C2 [K12884]
- RBMX (107539941): heterogeneous nuclear ribonucleoprotein G [K12885]
- HNRNPK (107544978): heterogeneous nuclear ribonucleoprotein K isoform X1 [K12886]
- HNRNPM (107529893): heterogeneous nuclear ribonucleoprotein M [K12887]
- HNRNPU (107528335): heterogeneous nuclear ribonucleoprotein U [K12888]
- SRSF1 (107535266): serine/arginine-rich splicing factor 1 [K12890]
- SRSF2 (107536596): serine/arginine-rich splicing factor 2/8 [K12891]
- SRSF3 (107545629): serine/arginine-rich splicing factor 3 [K12892]
- SRSF4 (107540359): serine/arginine-rich splicing factor 4/5/6 [K12893]
- SRSF6 (107542155): serine/arginine-rich splicing factor 4/5/6 [K12893]
- SRSF5 (107545708): serine/arginine-rich splicing factor 4/5/6 [K12893]
- SRSF7 (107541818): serine/arginine-rich splicing factor 7 [K12896]
- TRA2B (107527312): transformer-2 protein homolog beta [K12897]
- TRA2A (107540318): transformer-2 protein homolog alpha isoform X1 [K12897]
- SRSF10 (107538406): serine/arginine-rich splicing factor 10 isoform X1 [K12900]
- EIF4A3 (107532058): eukaryotic initiation factor 4A-III isoform X1 [K13025; EC 5.6.2.7]
- SF1 (107546046): splicing factor 1 [K13095]
- FUS (107540822): RNA-binding protein FUS [K13098]
- GPKOW (107541388): G patch domain and KOW motifs-containing protein [K13101]
- BUD13 (107530819): pre-mRNA-splicing factor CWC26 [K13106]
- RBMX2 (107539460): RNA-binding motif protein, X-linked 2 [K13107]
- SNIP1 (107541478): smad nuclear-interacting protein 1 [K13108]
- THOC5 (107526200): THO complex subunit 5 [K13174]
- THOC6 (107535844): THO complex subunit 6 [K13175]
- THOC7 (107545071): THO complex subunit 7 [K13176]
- CASC3 (107528997): protein CASC3 [K14323]
- SRSF9 (107528500): serine/arginine-rich splicing factor 9 [K21123]
- CWC25 (107529022): pre-mRNA-splicing factor CWC25 [K28450]
- YJU2 (107536849): splicing factor YJU2 [K28527]
